# Pantothenate and CoA biosynthesis - Siansivirga zeaxanthinifaciens
KEGG pathway sze00770
Organism: Siansivirga zeaxanthinifaciens (Prokaryotes > Bacteria > Bacteroidota > Siansivirga)
The steps and any description are KEGG's general ones. This genome's genes are matched to them by orthology.
Only part of this genome's gene assignments is listed here.
Class: Metabolism > Metabolism of cofactors and vitamins

Coenzyme A biosynthesis, pantothenate => CoA (module M00120, complete in this genome):
Step 1: Pantothenate => D-4'-Phosphopantothenate. ATP + Pantothenate <=> ADP + D-4'-Phosphopantothenate (R03018, EC 2.7.1.33). Catalysed by type III pantothenate kinase: AW14_00265.
Step 2: D-4'-Phosphopantothenate => (R)-4'-Phosphopantothenoyl-L-cysteine. CTP + D-4'-Phosphopantothenate + L-Cysteine <=> CMP + Diphosphate + (R)-4'-Phosphopantothenoyl-L-cysteine (R04231, EC 6.3.2.5). Catalysed by phosphopantothenoylcysteine decarboxylase / phosphopantothenate---cysteine ligase: AW14_13830.
Step 3: (R)-4'-Phosphopantothenoyl-L-cysteine => Pantetheine 4'-phosphate. (R)-4'-Phosphopantothenoyl-L-cysteine <=> Pantetheine 4'-phosphate + CO2 (R03269, EC 4.1.1.36). Catalysed by phosphopantothenoylcysteine decarboxylase / phosphopantothenate---cysteine ligase: AW14_13830.
Step 4: Pantetheine 4'-phosphate <=> Dephospho-CoA. ATP + Pantetheine 4'-phosphate <=> Diphosphate + Dephospho-CoA (R03035, EC 2.7.7.3). Catalysed by pantetheine-phosphate adenylyltransferase: AW14_00985.
Step 5: Dephospho-CoA => CoA. ATP + Dephospho-CoA <=> ADP + CoA (R00130, EC 2.7.1.24). Catalysed by dephospho-CoA kinase: AW14_13800.

Pantothenate biosynthesis, valine/L-aspartate => pantothenate (module M00119, partly present):
Step 1: L-Valine <=> 3-Methyl-2-oxobutanoic acid. L-Valine + 2-Oxoglutarate <=> 3-Methyl-2-oxobutanoic acid + L-Glutamate (R01214, EC 2.6.1.42). Catalysed by branched-chain amino acid aminotransferase: AW14_09810, AW14_14400.
Step 2: 3-Methyl-2-oxobutanoic acid => 2-Dehydropantoate. 5,10-Methylenetetrahydrofolate + 3-Methyl-2-oxobutanoic acid + H2O <=> Tetrahydrofolate + 2-Dehydropantoate (R01226, EC 2.1.2.11). Catalysed by 3-methyl-2-oxobutanoate hydroxymethyltransferase: AW14_12715.
Step 3: 2-Dehydropantoate <=> (R)-Pantoate. Reaction R02472.
Step 4: New starting compound: L-Aspartate => beta-Alanine. L-Aspartate <=> beta-Alanine + CO2 (R00489, EC 4.1.1.11). Catalysed by aspartate 1-decarboxylase: AW14_02770.
Step 5: (R)-Pantoate + beta-Alanine => Pantothenate. ATP + (R)-Pantoate + beta-Alanine <=> AMP + Diphosphate + Pantothenate (R02473, EC 6.3.2.1). Catalysed by pantoate--beta-alanine ligase: AW14_02775.

Further reactions:
Acyl-carrier protein => Pantetheine 4'-phosphate + Apo-[acyl-carrier protein]. Acyl-carrier protein + H2O <=> Pantetheine 4'-phosphate + Apo-[acyl-carrier protein] (R01623, EC 3.1.4.14). Catalysed by acyl carrier protein phosphodiesterase: AW14_12315.
Pyruvate => (S)-2-Acetolactate. (S)-2-Acetolactate + CO2 <=> 2 Pyruvate (R00226, EC 2.2.1.6). Catalysed by acetolactate synthase I/II/III large subunit: AW14_05965; acetolactate synthase I/III small subunit: AW14_05970.
(S)-2-Acetolactate => (R)-2,3-Dihydroxy-3-methylbutanoate. (R)-2,3-Dihydroxy-3-methylbutanoate + NADP+ <=> (S)-2-Acetolactate + NADPH + H+ (R04439, EC 1.1.1.86). Catalysed by ketol-acid reductoisomerase: AW14_05975.
(R)-2,3-Dihydroxy-3-methylbutanoate => 3-Methyl-2-oxobutanoic acid. (R)-2,3-Dihydroxy-3-methylbutanoate <=> 3-Methyl-2-oxobutanoic acid + H2O (R04441, EC 4.2.1.9). Catalysed by dihydroxy-acid dehydratase: AW14_05960.
Pantetheine => Pantetheine 4'-phosphate. ATP + Pantetheine <=> ADP + Pantetheine 4'-phosphate (R02971, EC 2.7.1.33). Catalysed by type III pantothenate kinase: AW14_00265.
N-((R)-Pantothenoyl)-L-cysteine => (R)-4'-Phosphopantothenoyl-L-cysteine. ATP + N-((R)-Pantothenoyl)-L-cysteine <=> ADP + (R)-4'-Phosphopantothenoyl-L-cysteine (R04391, EC 2.7.1.33). Catalysed by type III pantothenate kinase: AW14_00265.

Modules complete in this genome:
Valine/isoleucine biosynthesis, pyruvate => valine / 2-oxobutanoate => isoleucine (M00019)
Coenzyme A biosynthesis, pantothenate => CoA (M00120)
